EMBL GEMs Kibdelosporangium phytohabitans KLBMP1111: Propanoate metabolism
Organism: Kibdelosporangium phytohabitans KLBMP1111
3 reactions and 10 genes.
The model file names no subsystems; reactions are grouped by the subsystem or pathway that their identifiers have in BiGG, VMH, KEGG or MetaCyc, so a group may be only a fragment of its pathway.

1. Acetyl-CoA synthase (propionate), EC 6.2.1.17
   ATP + CoA + Propionate (n-C3:0) -> AMP + Propanoyl-CoA + Diphosphate  (cytosol)
   Genes: WP_054287693.1 or WP_054288463.1 or WP_054292954.1 or WP_054296348.1

2. Propionyl-CoA carboxylase, EC 6.4.1.3
   ATP + Bicarbonate + Propanoyl-CoA -> ADP + H+ + (S)-Methylmalonyl-CoA + Phosphate  (cytosol)
   Genes: (WP_054288113.1 and WP_054288114.1) or (WP_054288113.1 and WP_054295538.1) or (WP_054288114.1 and WP_054295406.1)

3. (S)-Methylmalonate semialdehyde:NAD+ oxidoreductase (CoA-propanoylating), EC 1.2.1.27
   CoA + NAD+ + (S)-Methylmalonate semialdehyde -> CO2 + NADH + Propanoyl-CoA  (cytosol)
   Genes: WP_054289972.1 or WP_054296066.1

Genes: WP_054287693.1, WP_054288463.1, WP_054292954.1, WP_054296348.1, WP_054289972.1, WP_054296066.1, WP_054288113.1, WP_054288114.1, WP_054295538.1, WP_054295406.1